RNA biosynthesis > transcriptional regulation > transcription factor (E2F)
Chlamydomonas reinhardtii, MapMan bin assignment (PLAZA 5.0)

Identifier: 15.5.10
Parent bin: RNA biosynthesis > transcriptional regulation

Genes assigned to this bin (1):
- CHLRE_01g052300v5 (uncharacterized protein)
